Tyrosine metabolism in Bacillus infantis NRRL B 14911
Subsystem of AGORA2 Bacillus infantis NRRL B 14911, a genome-scale metabolic model of Bacillus infantis NRRL B 14911, version 2.01. It holds 8 reactions and 12 genes.

1. 3, 4-Dihydroxyphenylethyleneglycol:NAD+ Oxidoreductase, EC 1.1.1.1
   3,4-Dihydroxymandelaldehyde + H+ + NADH ⇌ 3,4-Dihydroxyphenylethyleneglycol + NAD+  (cytosol)
   Genes: g.210869.CDS.1892 or g.210869.CDS.4540

2. 3-Hydroxyphenylacetate,NADH:oxygen oxidoreductase (3-hydroxylating), EC 1.14.13.3
   3-Hydroxyphenylacetate + H+ + NADH + O2 → (3,4-dihydroxyphenyl)acetate + H2O + NAD+  (cytosol)
   Genes: g.210869.CDS.5020

3. 4-hydroxyphenylacetate,nadh[c]:oxygen oxidoreductase (3-hydroxylating), EC 1.14.13.3
   4-hydroxyphenylacetate + H+ + NADH + O2 → (3,4-dihydroxyphenyl)acetate + H2O + NAD+  (cytosol)
   Genes: g.210869.CDS.5020

4. prephenate dehydrogenase, EC 1.3.1.12
   NAD+ + Prephenate → 3-(4-hydroxyphenyl)pyruvate + CO2 + NADH  (cytosol)
   Genes: g.210869.CDS.3257

5. 4-Hydroxyphenylpyruvate:Oxygen Oxidoreductase, EC 1.13.11.27
   3-(4-hydroxyphenyl)pyruvate + O2 → CO2 + homogentisate  (cytosol)
   Genes: g.210869.CDS.2566 or g.210869.CDS.2566

6. Homogentisate:Oxygen 1, 2-Oxidoreductase (Decyclizing), EC 1.13.11.5
   homogentisate + O2 → 4-maleylacetoacetate + H+  (cytosol)
   Genes: g.210869.CDS.2141

7. Tyrosine Transaminase, EC 2.6.1.1, 2.6.1.5, 2.6.1.57, 2.6.1.9
   2-Oxoglutarate + L-tyrosine ⇌ 3-(4-hydroxyphenyl)pyruvate + L-glutamate  (cytosol)
   Genes: (g.210869.CDS.3599 or g.210869.CDS.4025 or g.210869.CDS.3651 or g.210869.CDS.2364) or ((g.210869.CDS.2972 or g.210869.CDS.2240) and (g.210869.CDS.2972 or g.210869.CDS.2240))

8. PrephenateNADP+ oxidoreductase(decarboxylating), EC 1.3.1.13
   NADP+ + Prephenate → 3-(4-hydroxyphenyl)pyruvate + CO2 + NADPH  (cytosol)
   Genes: g.210869.CDS.3257